MapMan bin: Lipid metabolism > fatty acid biosynthesis > acetyl-CoA generation
Species: Olea europaea
Database: MapMan bin assignment (PLAZA 5.0)
Identifier: 5.1.2
Parent bin: Lipid metabolism > fatty acid biosynthesis
Child terms with annotated genes: Lipid metabolism > fatty acid biosynthesis > acetyl-CoA generation > plastidial pyruvate kinase (4); Lipid metabolism > fatty acid biosynthesis > acetyl-CoA generation > plastidial pyruvate dehydrogenase complex (10); Lipid metabolism > fatty acid biosynthesis > acetyl-CoA generation > plastidial acetyl-CoA synthetase (1); Lipid metabolism > fatty acid biosynthesis > acetyl-CoA generation > malonyl-CoA decarboxylase (1)

Lipid metabolism > fatty acid biosynthesis > acetyl-CoA generation > plastidial pyruvate kinase (4):
Oeu028040.2 Oeu009661.1 Oeu009281.1 Oeu037126.1

Lipid metabolism > fatty acid biosynthesis > acetyl-CoA generation > plastidial pyruvate dehydrogenase complex (10):
Oeu007913.1, Oeu017877.2, Oeu019957.1, Oeu039599.3, Oeu043195.1, Oeu052363.1, Oeu053274.1, Oeu053703.2, Oeu057617.1, Oeu058433.1

Lipid metabolism > fatty acid biosynthesis > acetyl-CoA generation > plastidial acetyl-CoA synthetase (1):
Oeu035283.1

Lipid metabolism > fatty acid biosynthesis > acetyl-CoA generation > malonyl-CoA decarboxylase (1):
Oeu049693.4
